# Selenocompound metabolism - Parastagonospora nodorum
KEGG pathway pno00450
Organism: Parastagonospora nodorum (Eukaryotes > Fungi > Ascomycetes > Dothideomycetes)
Projected from a reference pathway through KEGG orthologs, so not all of it need apply to this organism.
Class: Metabolism > Metabolism of other amino acids

Reactions:
- Selenate => Adenylyl selenate. ATP + Selenate <=> Diphosphate + Adenylyl selenate (R04929, EC 2.7.7.4). Catalysed by sulfate adenylyltransferase: SNOG_00315.
- Se-Methyl-L-selenocysteine => Methaneselenol. Se-Methyl-L-selenocysteine + H2O <=> Pyruvate + Ammonia + Methaneselenol (R09366, EC 4.4.1.1). Catalysed by cystathionine gamma-lyase: SNOG_15232.
- L-Selenocysteine => L-Selenocystathionine. O-Phosphorylhomoserine + L-Selenocysteine <=> L-Selenocystathionine + Orthophosphate (R04944, EC 2.5.1.48). Catalysed by cystathionine gamma-synthase: SNOG_15756, SNOG_15757, SNOG_00049.
- L-Selenocystathionine => Selenohomocysteine. L-Selenocystathionine + H2O <=> Selenohomocysteine + Ammonia + Pyruvate (R04941, EC 4.4.1.13). Catalysed by cysteine-S-conjugate beta-lyase: SNOG_13581.
- Selenohomocysteine => L-Selenomethionine. Selenohomocysteine + 5-Methyltetrahydropteroyltri-L-glutamate <=> L-Selenomethionine + Tetrahydropteroyltri-L-glutamate (R09365, EC 2.1.1.14). Catalysed by 5-methyltetrahydropteroyltriglutamate--homocysteine methyltransferase: SNOG_04804.
- L-Selenomethionine => Methaneselenol. L-Selenomethionine + H2O <=> Methaneselenol + Ammonia + 2-Oxobutanoate (R04770, EC 4.4.1.1). Catalysed by cystathionine gamma-lyase: SNOG_15232.
- L-Selenomethionine => Selenomethionyl-tRNA(Met). ATP + L-Selenomethionine + tRNA(Met) <=> AMP + Diphosphate + Selenomethionyl-tRNA(Met) (R04773, EC 6.1.1.10). Catalysed by methionyl-tRNA synthetase: SNOG_03482 (SNOG_03483), SNOG_05286.
- L-Selenocysteine => L-Selenocystathionine. O-Succinyl-L-homoserine + L-Selenocysteine <=> L-Selenocystathionine + Succinate (R04946, EC 2.5.1.48). Catalysed by cystathionine gamma-synthase: SNOG_15756, SNOG_15757, SNOG_00049.
- Selenite => Hydrogen selenide. Hydrogen selenide + 3 NADP+ + 3 H2O <=> Selenite + 3 NADPH + 5 H+ (R03596, EC 1.8.1.9). Catalysed by thioredoxin reductase (NADPH): SNOG_15235.
- Methylselenic acid => Methaneselenol. 2 NADPH + 2 H+ + Methylselenic acid <=> 2 NADP+ + 2 H2O + Methaneselenol (R09372, EC 1.8.1.9). Catalysed by thioredoxin reductase (NADPH): SNOG_15235.
